A KEGG organism pathway
Organism: Mogibacterium neglectum (Prokaryotes > Bacteria > Clostridia > Mogibacterium)
Projected from a reference pathway through KEGG orthologs, so not all of it need apply to this organism.
Only part of this genome's gene assignments is listed here.

Reaction sequence 1 (genes listed for only part of it):
1. D-Fructose 6-phosphate => D-Glucosamine 6-phosphate. L-Glutamine + D-Fructose 6-phosphate <=> L-Glutamate + D-Glucosamine 6-phosphate (R00768, EC 2.6.1.16). Catalysed by glutamine---fructose-6-phosphate transaminase (isomerizing): glmS (QU661_01105).
2. D-Glucosamine 6-phosphate <=> alpha-D-Glucosamine 1-phosphate. alpha-D-Glucosamine 1-phosphate <=> D-Glucosamine 6-phosphate (R02060, EC 5.4.2.10). Catalysed by phosphoglucosamine mutase: glmM (QU661_01100).
3. alpha-D-Glucosamine 1-phosphate => N-Acetyl-alpha-D-glucosamine 1-phosphate. Reaction R05332.
4. N-Acetyl-alpha-D-glucosamine 1-phosphate => UDP-N-acetyl-alpha-D-glucosamine. Reaction R00416.
5. UDP-N-acetyl-alpha-D-glucosamine => UDP-N-acetyl-3-(1-carboxyvinyl)-D-glucosamine. Phosphoenolpyruvate + UDP-N-acetyl-alpha-D-glucosamine <=> UDP-N-acetyl-3-(1-carboxyvinyl)-D-glucosamine + Orthophosphate (R00660, EC 2.5.1.7). Catalysed by UDP-N-acetylglucosamine 1-carboxyvinyltransferase: murA (QU661_06160).
6. UDP-N-acetyl-3-(1-carboxyvinyl)-D-glucosamine => UDP-N-acetylmuramate. UDP-N-acetylmuramate + NAD+ <=> UDP-N-acetyl-3-(1-carboxyvinyl)-D-glucosamine + NADH + H+ (R03191, EC 1.3.1.98). Catalysed by UDP-N-acetylmuramate dehydrogenase: murB (QU661_00745). Alternatively: UDP-N-acetylmuramate + NADP+ <=> UDP-N-acetyl-3-(1-carboxyvinyl)-D-glucosamine + NADPH + H+ (R03192, EC 1.3.1.98). Catalysed by UDP-N-acetylmuramate dehydrogenase: murB.

Further reactions:
* alpha-D-Galactose => alpha-D-Galactose 1-phosphate. ATP + alpha-D-Galactose <=> ADP + alpha-D-Galactose 1-phosphate (R01092, EC 2.7.1.6). Catalysed by galactokinase: QU661_02135.
* UDP-glucose <=> UDP-alpha-D-galactose (R00291, EC 5.1.3.2). Catalysed by UDP-glucose 4-epimerase: galE (QU661_02075).
* UDP-N-acetyl-alpha-D-glucosamine <=> UDP-N-acetyl-D-mannosamine (R00420, EC 5.1.3.14). Catalysed by UDP-N-acetylglucosamine 2-epimerase (non-hydrolysing): wecB (QU661_00525).

This pathway is Amino sugar and nucleotide sugar metabolism - Mogibacterium neglectum.
KEGG pathway mnl00520
Class: Metabolism > Glycan biosynthesis and metabolism
